L-methionine biosynthesis via de novo pathway in Malassezia sympodialis ATCC 42132

Class: Amino-acid biosynthesis. Proteins placed by automatic annotation (unreviewed entries).

Sub-pathway: L-homoserine from L-aspartate
Step 3 of 3: homoserine dehydrogenase (EC 1.1.1.3). Genes: MSYG_3974 (M5EA27)
  L-homoserine + NADP(+) = L-aspartate 4-semialdehyde + NADPH + H(+) [RHEA:15761]

Not placed at a step:
Other members. Genes: MET6 (MSYG_0890, A0A1M8A261)
